A KEGG organism pathway
Organism: Elioraea tepida (Prokaryotes > Bacteria > Alphaproteobacteria > Elioraea)
Derived from the reference map by orthology, which does not show that the pathway is active here.

[Reaction sequence 1]
1. Pantothenate => D-4'-Phosphopantothenate. ATP + Pantothenate <=> ADP + D-4'-Phosphopantothenate (R03018, EC 2.7.1.33). Catalysed by type III pantothenate kinase: KO353_15685.
2. D-4'-Phosphopantothenate => (R)-4'-Phosphopantothenoyl-L-cysteine. CTP + D-4'-Phosphopantothenate + L-Cysteine <=> CMP + Diphosphate + (R)-4'-Phosphopantothenoyl-L-cysteine (R04231, EC 6.3.2.5). Catalysed by phosphopantothenoylcysteine decarboxylase / phosphopantothenate---cysteine ligase: coaBC (KO353_10560).
3. (R)-4'-Phosphopantothenoyl-L-cysteine => Pantetheine 4'-phosphate. (R)-4'-Phosphopantothenoyl-L-cysteine <=> Pantetheine 4'-phosphate + CO2 (R03269, EC 4.1.1.36). Catalysed by phosphopantothenoylcysteine decarboxylase / phosphopantothenate---cysteine ligase: coaBC.
4. Pantetheine 4'-phosphate <=> Dephospho-CoA. ATP + Pantetheine 4'-phosphate <=> Diphosphate + Dephospho-CoA (R03035, EC 2.7.7.3). Catalysed by pantetheine-phosphate adenylyltransferase: coaD (KO353_13385).
5. Dephospho-CoA => CoA. ATP + Dephospho-CoA <=> ADP + CoA (R00130, EC 2.7.1.24). Catalysed by dephospho-CoA kinase: coaE (KO353_07735).

[Further reactions]
2-Dehydropantoate <=> (R)-Pantoate. (R)-Pantoate + NADP+ <=> 2-Dehydropantoate + NADPH + H+ (R02472, EC 1.1.1.169). Catalysed by 2-dehydropantoate 2-reductase: KO353_11250, KO353_05245.
L-Valine <=> 3-Methyl-2-oxobutanoic acid. L-Valine + 2-Oxoglutarate <=> 3-Methyl-2-oxobutanoic acid + L-Glutamate (R01214, EC 2.6.1.42). Catalysed by branched-chain amino acid aminotransferase: KO353_06560.
3-Aminopropanal => beta-Alanine. 3-Aminopropanal + NAD+ + H2O <=> beta-Alanine + NADH + H+ (R00904, EC 1.2.1.3). Catalysed by aldehyde dehydrogenase (NAD+): KO353_02250, KO353_02480.
Pantetheine 4'-phosphate <=> Dephospho-CoA. Dephospho-CoA + H2O <=> Pantetheine 4'-phosphate + AMP (R03036, EC 3.6.1.9). Catalysed by nucleoside triphosphate diphosphatase: mazG (KO353_02085).
CoA + Apo-[acyl-carrier protein] => Acyl-carrier protein + Adenosine 3',5'-bisphosphate. CoA + Apo-[acyl-carrier protein] <=> Adenosine 3',5'-bisphosphate + Acyl-carrier protein (R01625, EC 2.7.8.7). Catalysed by holo-[acyl-carrier protein] synthase: acpS (KO353_02330).
Pyruvate => (S)-2-Acetolactate. (S)-2-Acetolactate + CO2 <=> 2 Pyruvate (R00226, EC 2.2.1.6). Catalysed by acetolactate synthase I/II/III large subunit: KO353_13865, KO353_14460, KO353_01115, KO353_09605; acetolactate synthase I/III small subunit: ilvN (KO353_13870).
(S)-2-Acetolactate => (R)-2,3-Dihydroxy-3-methylbutanoate. (R)-2,3-Dihydroxy-3-methylbutanoate + NADP+ <=> (S)-2-Acetolactate + NADPH + H+ (R04439, EC 1.1.1.86). Catalysed by ketol-acid reductoisomerase: ilvC (KO353_13875).
(R)-2,3-Dihydroxy-3-methylbutanoate => 3-Methyl-2-oxobutanoic acid. (R)-2,3-Dihydroxy-3-methylbutanoate <=> 3-Methyl-2-oxobutanoic acid + H2O (R04441, EC 4.2.1.9). Catalysed by dihydroxy-acid dehydratase: ilvD (KO353_01205).
5,6-Dihydrouracil => 3-Ureidopropionate. 5,6-Dihydrouracil + H2O <=> 3-Ureidopropionate (R02269, EC 3.5.2.2). Catalysed by dihydropyrimidinase: hydA (KO353_04035).
3-Ureidopropionate => beta-Alanine. 3-Ureidopropionate + H2O <=> beta-Alanine + CO2 + Ammonia (R00905, EC 3.5.1.6). Catalysed by beta-ureidopropionase / N-carbamoyl-L-amino-acid hydrolase: KO353_12885, KO353_14070, KO353_14495, KO353_15080, KO353_00885.
Pantetheine => Pantetheine 4'-phosphate. ATP + Pantetheine <=> ADP + Pantetheine 4'-phosphate (R02971, EC 2.7.1.33). Catalysed by type III pantothenate kinase: KO353_15685.
N-((R)-Pantothenoyl)-L-cysteine => (R)-4'-Phosphopantothenoyl-L-cysteine. ATP + N-((R)-Pantothenoyl)-L-cysteine <=> ADP + (R)-4'-Phosphopantothenoyl-L-cysteine (R04391, EC 2.7.1.33). Catalysed by type III pantothenate kinase: KO353_15685.

The pathway described above: Pantothenate and CoA biosynthesis - Elioraea tepida
KEGG pathway elio00770
Class: Metabolism > Metabolism of cofactors and vitamins

[Modules complete in this genome]
Valine/isoleucine biosynthesis, pyruvate => valine / 2-oxobutanoate => isoleucine (M00019)
Coenzyme A biosynthesis, pantothenate => CoA (M00120)
